Organism: Coffea canephora
Source: PlantRegMap
Method: promoter scan with the factor's binding motif, no further support

Genes with the motif in their promoter (526):
Cc00_g35500, Cc11_g11930, Cc06_g15490, Cc06_g02410, Cc07_g11610, Cc07_g06000, Cc11_g03550, Cc02_g27310, Cc06_g04200, Cc01_g16670, Cc06_g21020, Cc07_g14200, Cc04_g01260, Cc02_g32930, Cc08_g04390, Cc02_g30990, Cc02_g09990, Cc00_g10220, Cc09_g01860, Cc02_g35550, Cc02_g29620, Cc01_g07660, Cc02_g00510, Cc00_g22540, Cc02_g16390,
Cc02_g03300, Cc03_g09430, Cc09_g07390, Cc07_g04270, Cc11_g16130, Cc06_g06380, Cc02_g34450, Cc07_g15690, Cc02_g33500, Cc03_g03080, Cc02_g38430, Cc07_g02230, Cc05_g10860, Cc01_g03410, Cc01_g06990, Cc10_g11560, Cc03_g13080, Cc05_g00880, Cc05_g13280, Cc07_g20140, Cc05_g07960, Cc09_g08410, Cc03_g02870, Cc08_g04360, Cc00_g27330,
Cc03_g10870, Cc02_g10570, Cc07_g00650, Cc02_g06060, Cc10_g08020, Cc00_g13960, Cc02_g07390, Cc02_g13330, Cc02_g03770, Cc07_g21140, Cc05_g00130, Cc01_g05230, Cc04_g09730, Cc02_g15810, Cc02_g37020, Cc00_g17180, Cc09_g02440, Cc00_g22370, Cc09_g06110, Cc03_g11060, Cc01_g09050, Cc01_g13970, Cc06_g10830, Cc11_g01220, Cc00_g07280,
Cc07_g03080, Cc02_g07570, Cc04_g15470, Cc08_g11340, Cc03_g05930, Cc02_g02610, Cc01_g00800, Cc00_g16750, Cc01_g06940, Cc00_g28300, Cc09_g00450, Cc00_g25370, Cc07_g21080, Cc02_g07090, Cc05_g11770, Cc06_g03500, Cc00_g21680, Cc00_g14520, Cc04_g09280, Cc00_g12370, Cc07_g20560, Cc07_g16780, Cc07_g00060, Cc00_g29910, Cc08_g11520,
Cc01_g02980, Cc01_g14930, Cc01_g05730, Cc08_g02620, Cc06_g16030, Cc02_g09140, Cc00_g11510, Cc02_g35280, Cc00_g32270, Cc00_g14130, Cc06_g07300, Cc03_g07880, Cc02_g07310, Cc02_g34620, Cc01_g13500, Cc06_g06680, Cc10_g15100, Cc02_g03180, Cc08_g00310, Cc02_g12860, Cc01_g10750, Cc06_g20060, Cc00_g29200, Cc11_g04340, Cc00_g33770,
Cc05_g10500, Cc00_g10470, Cc11_g09170, Cc09_g09020, Cc08_g15370, Cc07_g21090, Cc08_g03230, Cc00_g06110, Cc05_g00570, Cc02_g39390, Cc05_g00080, Cc06_g23520, Cc07_g00610, Cc01_g12020, Cc02_g17390, Cc09_g06050, Cc10_g13690, Cc01_g14730, Cc03_g13750, Cc01_g12780, Cc08_g12420, Cc06_g09000, Cc02_g38630, Cc01_g08960, Cc05_g15110,
Cc02_g02450, Cc02_g38160, Cc01_g07640, Cc10_g12960, Cc05_g14330, Cc06_g15530, Cc01_g17510, Cc02_g05840, Cc05_g07590, Cc00_g14890, Cc01_g11490, Cc00_g34800, Cc11_g17020, Cc11_g00010, Cc04_g01030, Cc05_g13960, Cc02_g06440, Cc02_g15040, Cc05_g09580, Cc01_g19150, Cc02_g28200, Cc07_g07530, Cc06_g22220, Cc05_g01070, Cc00_g11910,
Cc06_g00130, Cc03_g05970, Cc02_g10270, Cc00_g22710, Cc09_g04710, Cc05_g05320, Cc00_g26160, Cc08_g13040, Cc07_g05740, Cc11_g05900, Cc07_g09380, Cc00_g10020, Cc01_g09220, Cc10_g04900, Cc06_g12540, Cc06_g11190, Cc01_g16630, Cc02_g02660, Cc02_g09480, Cc09_g10090, Cc06_g07730, Cc06_g04520, Cc02_g33810, Cc10_g02200, Cc09_g10710,
Cc10_g03580, Cc10_g06530, Cc05_g11880, Cc03_g01360, Cc11_g14290, Cc01_g01000, Cc08_g10940, Cc07_g00030, Cc11_g17190, Cc02_g36820, Cc01_g13280, Cc10_g00250, Cc10_g07200, Cc00_g08200, Cc05_g15930, Cc00_g05200, Cc07_g10540, Cc05_g07160, Cc06_g01260, Cc06_g04950, Cc04_g08240, Cc02_g24600, Cc03_g01380, Cc06_g12680, Cc05_g01050,
Cc02_g35100, Cc00_g15250, Cc11_g13880, Cc08_g16190, Cc04_g05220, Cc06_g07790, Cc11_g04710, Cc06_g00850, Cc02_g15820, Cc11_g00160, Cc10_g02000, Cc00_g03000, Cc03_g04650, Cc08_g14490, Cc07_g09890, Cc05_g01460, Cc06_g09530, Cc00_g28630, Cc00_g19690, Cc03_g07950, Cc00_g26900, Cc09_g06170, Cc10_g15790, Cc06_g03180, Cc06_g23620,
Cc02_g15190, Cc01_g12210, Cc07_g19650, Cc01_g19550, Cc05_g13860, Cc11_g13790, Cc02_g36650, Cc07_g02340, Cc02_g32380, Cc06_g07720, Cc08_g06350, Cc02_g04560, Cc07_g08190, Cc02_g25990, Cc09_g00950, Cc05_g06650, Cc02_g22680, Cc06_g01680, Cc00_g34830, Cc01_g15850, Cc00_g04800, Cc01_g14670, Cc02_g34180, Cc10_g02210, Cc01_g18920,
Cc11_g13290, Cc02_g09620, Cc03_g14350, Cc06_g20970, Cc08_g04620, Cc02_g18690, Cc07_g12740, Cc10_g05810, Cc07_g08700, Cc02_g19640, Cc07_g09170, Cc02_g17140, Cc02_g22800, Cc00_g18130, Cc06_g07200, Cc07_g02400, Cc02_g20580, Cc01_g09240, Cc01_g16340, Cc10_g03190, Cc07_g18510, Cc00_g36020, Cc10_g04080, Cc08_g14260, Cc00_g30780,
Cc11_g01410, Cc00_g21040, Cc02_g07560, Cc01_g21360, Cc01_g02740, Cc07_g13790, Cc02_g20660, Cc03_g09540, Cc02_g39260, Cc05_g14530, Cc00_g21980, Cc00_g25130, Cc11_g14570, Cc09_g10670, Cc02_g31380, Cc07_g03250, Cc02_g32220, Cc11_g04720, Cc10_g06480, Cc08_g16410, Cc06_g20830, Cc03_g05180, Cc11_g11730, Cc02_g02030, Cc01_g06200,
Cc05_g12780, Cc07_g06880, Cc11_g10340, Cc01_g07210, Cc07_g17940, Cc11_g14260, Cc02_g02900, Cc07_g20900, Cc06_g03990, Cc11_g16980, Cc01_g16000, Cc02_g02540, Cc01_g01940, Cc01_g01430, Cc02_g09060, Cc07_g14110, Cc01_g07120, Cc02_g34770, Cc00_g15050, Cc03_g15160, Cc06_g01970, Cc08_g17180, Cc08_g15380, Cc00_g03570, Cc03_g08760,
Cc00_g22340, Cc09_g03170, Cc08_g12200, Cc10_g02990, Cc09_g00830, Cc02_g20800, Cc04_g16560, Cc02_g00970, Cc04_g16470, Cc02_g10440, Cc08_g15310, Cc06_g19250, Cc10_g08540, Cc06_g10460, Cc02_g34090, Cc07_g05190, Cc11_g00910, Cc07_g10780, Cc10_g12050, Cc10_g13820, Cc05_g01200, Cc02_g01210, Cc02_g39240, Cc10_g03200, Cc04_g10350,
Cc08_g09580, Cc00_g30120, Cc10_g03810, Cc11_g10370, Cc03_g11520, Cc00_g33760, Cc06_g01390, Cc10_g01080, Cc00_g06910, Cc00_g30210, Cc08_g09590, Cc05_g02060, Cc01_g14050, Cc07_g12860, Cc10_g11820, Cc06_g16950, Cc11_g07230, Cc10_g14950, Cc09_g05310, Cc06_g17270, Cc02_g19540, Cc09_g05360, Cc03_g07370, Cc09_g07930, Cc06_g18400,
Cc10_g00280, Cc02_g07320, Cc06_g23050, Cc11_g15040, Cc02_g34080, Cc10_g15170, Cc03_g08820, Cc01_g07180, Cc01_g17660, Cc10_g05450, Cc02_g36100, Cc08_g15940, Cc06_g03410, Cc01_g03860, Cc03_g00960, Cc10_g03620, Cc07_g04740, Cc08_g14790, Cc00_g27080, Cc01_g12040, Cc07_g18900, Cc00_g17710, Cc07_g07330, Cc04_g07270, Cc01_g18900,
Cc00_g15990, Cc02_g32050, Cc09_g00460, Cc07_g09660, Cc00_g16170, Cc04_g14390, Cc02_g04420, Cc10_g10400, Cc10_g03640, Cc02_g22690, Cc06_g05620, Cc10_g08560, Cc02_g24760, Cc05_g06620, Cc00_g27210, Cc02_g12680, Cc07_g09190, Cc06_g09290, Cc06_g18790, Cc11_g13970, Cc02_g38960, Cc02_g38710, Cc07_g06310, Cc08_g10270, Cc06_g07040,
Cc09_g10630, Cc02_g37430, Cc00_g02920, Cc09_g10660, Cc08_g11900, Cc00_g29870, Cc06_g15160, Cc02_g39200, Cc05_g13220, Cc04_g05900, Cc02_g02530, Cc05_g14910, Cc00_g22660, Cc11_g15450, Cc00_g15800, Cc08_g14590, Cc02_g35010, Cc07_g19510, Cc03_g06290, Cc06_g04590, Cc02_g37840, Cc11_g14910, Cc06_g15420, Cc03_g05890, Cc00_g16600,
Cc00_g22950, Cc09_g09030, Cc04_g03600, Cc09_g04120, Cc06_g21220, Cc09_g10480, Cc04_g03720, Cc04_g16670, Cc00_g17470, Cc07_g17980, Cc10_g01360, Cc02_g19650, Cc05_g07640, Cc11_g15880, Cc03_g10060, Cc06_g03260, Cc01_g10230, Cc06_g19810, Cc01_g13120, Cc00_g16960, Cc04_g04600, Cc02_g36050, Cc11_g11510, Cc02_g00710, Cc10_g08570,
Cc02_g25530, Cc07_g05720, Cc10_g11380, Cc09_g07970, Cc02_g18120, Cc02_g32870, Cc03_g02160, Cc02_g17380, Cc11_g10640, Cc02_g07010, Cc02_g26180, Cc05_g06680, Cc01_g21530, Cc02_g17680, Cc01_g16100, Cc06_g14810, Cc10_g09550, Cc03_g00250, Cc08_g03220, Cc01_g11680, Cc09_g00600, Cc08_g01230, Cc06_g12520, Cc02_g38350, Cc06_g13270,
Cc05_g05600

Regulon: Cc04_g00940 targets
